AGORA2 Bacteroides fluxus YIT 12057: NAD metabolism
Organism: Bacteroides fluxus YIT 12057
19 reactions and 18 genes.

1. L-aspartate oxidase (ASPO1), EC 1.4.3.16
   L-aspartate + H2O + O2 → Hydrogen peroxide + Ammonium + Oxaloacetate  (cytosol)
   Genes: g.3281.peg.1815

2. L-aspartate oxidase (ASPO6), EC 1.4.3.16
   L-aspartate + O2 → Hydrogen peroxide + H+ + Iminoaspartate  (cytosol)
   Genes: 763034.3.2530.peg

3. quinolinate synthase (QULNS), EC 4.1.99.-
   Dihydroxyacetone phosphate + Iminoaspartate → 2 H2O + phosphate + quinolinate(2-)  (cytosol)
   Genes: 763034.3.2518.peg

4. Nicotinate-Nucleotide Diphosphorylase (Carboxylating) (NNDPR), EC 2.4.2.19
   2 H+ + 5-Phospho-alpha-D-ribose 1-diphosphate + quinolinate(2-) → CO2 + Nicotinate D-ribonucleotide + Diphosphate  (cytosol)
   Genes: 763034.3.3383.peg

5. Nicotinate-Nucleotide Adenylyltransferase (NNATr), EC 2.7.7.1, 2.7.7.18
   ATP + H+ + Nicotinate D-ribonucleotide → Deamino-NAD+ + Diphosphate  (cytosol)
   Genes: 763034.3.1183.peg

6. NAD synthase (nh3) (NADS1), EC 6.3.1.5, 6.3.5.1
   ATP + Deamino-NAD+ + Ammonium → AMP + H+ + NAD+ + Diphosphate  (cytosol)
   Genes: 763034.3.670.peg

7. NAD Synthase (Glutamine-Hydrolysing) (NADS2), EC 6.3.5.1
   ATP + Deamino-NAD+ + L-glutamine + H2O → AMP + L-glutamate + H+ + NAD+ + Diphosphate  (cytosol)
   Genes: g.3281.peg.3017

8. Nicotinate-nucleotide dimethylbenzimidazole phosphoribosyltransferase (NNDMBRT), EC 2.4.2.21
   5,6-Dimethylbenzimidazole + Nicotinate D-ribonucleotide → N1-(5-Phospho-alpha-D-ribosyl)-5,6-dimethylbenzimidazole + H+ + Nicotinate  (cytosol)
   Genes: g.3281.peg.1099

9. NAPRTase (NAPRT), EC 2.4.2.11
   H+ + Nicotinate + 5-Phospho-alpha-D-ribose 1-diphosphate → Nicotinate D-ribonucleotide + Diphosphate  (cytosol)
   Genes: g.3281.peg.1137

10. Nicotinate D-Ribonucleotide Phosphohydrolase (NT5C), EC 3.1.3.-, 3.1.3.5
   H2O + Nicotinate D-ribonucleotide → Nicotinate D-ribonucleoside + phosphate  (cytosol)
   Genes: g.3281.peg.1231 or g.3281.peg.2313 or g.3281.peg.2459

11. Nicotinate D-Ribonucleoside Kinase (NICRNS), EC 2.7.1.173
   ATP + Nicotinate D-ribonucleoside → ADP + H+ + Nicotinate D-ribonucleotide  (cytosol)

12. nucleotide phosphatase (NP1_r), EC 2.4.2.1
   H+ + Nicotinate + alpha-D-Ribose 1-phosphate ⇌ Nicotinate D-ribonucleoside + phosphate  (cytosol)
   Genes: g.3281.peg.90 or g.3281.peg.3631

13. L-aspartate oxidase (ASPO7), EC 1.4.3.16
   L-aspartate + FMN → Reduced FMN + H+ + Iminoaspartate  (cytosol)
   Genes: 763034.3.peg.2530

14. NAD Kinase (NADK), EC 2.7.1.23
   ATP + NAD+ → ADP + H+ + NADP+  (cytosol)
   Genes: g.3281.peg.1510

15. NAD kinase (dTTP) (NADK2), EC 2.7.1.23
   dTTP + NAD+ → dTDP + H+ + NADP+  (cytosol)
   Genes: g.3281.peg.1510

16. nicotinamide-nucleotide adenylyltransferase (NMNAT), EC 2.7.7.1, 2.7.7.18
   ATP + H+ + NMN → NAD+ + Diphosphate  (cytosol)
   Genes: g.3281.peg.493

17. NMN phosphatase (NMNPH), EC 3.1.3.2
   ADP + H+ + NMN → ATP + N-Ribosylnicotinamide  (cytosol)
   Genes: g.3281.peg.2577

18. Purine-Nucleoside Phosphorylase (PNP), EC 2.4.2.-, 2.4.2.1
   phosphate + N-Ribosylnicotinamide ⇌ H+ + Nicotinamide + alpha-D-Ribose 1-phosphate  (cytosol)
   Genes: g.3281.peg.90 or g.3281.peg.3631

19. nicotinamidase (NNAM), EC 3.5.1.19
   H2O + Nicotinamide → Nicotinate + Ammonium  (cytosol)